1-deoxy-D-xylulose 5-phosphate biosynthesis in Achromobacter spanius

Class: Metabolic intermediate biosynthesis. Proteins placed by automatic annotation (unreviewed entries).

Sub-pathway: 1-deoxy-D-xylulose 5-phosphate from D-glyceraldehyde 3-phosphate and pyruvate
Step 1 of 1: 1-deoxy-D-xylulose-5-phosphate synthase (EC 2.2.1.7). Genes: dxs (CLM73_07835, A0A2S0I5I6)
  D-glyceraldehyde 3-phosphate + pyruvate + H(+) = 1-deoxy-D-xylulose 5-phosphate + CO2 [RHEA:12605]
